Organism: [Pasteurella] mairii. Proteins placed by automatic annotation (unreviewed entries).

Member. Genes: hypF (NCTC10699_01205, A0A379B5M3)
  C-terminal L-cysteinyl-[HypE protein] + carbamoyl phosphate + ATP + H2O = C-terminal S-carboxamide-L-cysteinyl-[HypE protein] + AMP + phosphate + diphosphate + H(+) [RHEA:55636]

Pathway: [NiFe] hydrogenase maturation (protein modification) in [Pasteurella] mairii.
